Organism: Elaeis guineensis
Source: PlantRegMap
Method: promoter scan with the factor's binding motif, no further support

Genes with the motif in their promoter (419):
LOC105031937, LOC105031979, LOC105031980, LOC105031983, LOC105032147, LOC105032216, LOC105032257, LOC105032359, LOC105032438, LOC105032488, LOC105032540, LOC105032568, LOC105032656, LOC105032809, LOC105032844, LOC105032866, LOC105032935, LOC105032967, LOC105032997, LOC105033354, LOC105033371, LOC105033406, LOC105033453, LOC105033564, LOC105033643,
LOC105033644, LOC105033812, LOC105033954, LOC105033983, LOC105034001, LOC105034003, LOC105034045, LOC105034086, LOC105034105, LOC105034139, LOC105034250, LOC105034269, LOC105034312, LOC105034344, LOC105034461, LOC105034649, LOC105034686, LOC105034738, LOC105034778, LOC105034934, LOC105035054, LOC105035093, LOC105035113, LOC105035268, LOC105035303,
LOC105035350, LOC105035402, LOC105035408, LOC105035469, LOC105035527, LOC105035578, LOC105035658, LOC105035714, LOC105035776, LOC105035811, LOC105035834, LOC105035855, LOC105035922, LOC105035994, LOC105036046, LOC105036076, LOC105036083, LOC105036092, LOC105036125, LOC105036385, LOC105036638, LOC105036644, LOC105036660, LOC105036786, LOC105037296,
LOC105037374, LOC105037393, LOC105037415, LOC105037487, LOC105037592, LOC105037643, LOC105037898, LOC105037917, LOC105038001, LOC105038139, LOC105038310, LOC105038311, LOC105038405, LOC105038509, LOC105038600, LOC105038892, LOC105038992, LOC105038996, LOC105039086, LOC105039176, LOC105039266, LOC105039299, LOC105039389, LOC105039513, LOC105039553,
LOC105039645, LOC105039899, LOC105040007, LOC105040095, LOC105040096, LOC105040159, LOC105040184, LOC105040275, LOC105040370, LOC105040385, LOC105040513, LOC105040564, LOC105040618, LOC105040683, LOC105040718, LOC105040771, LOC105040793, LOC105040798, LOC105040799, LOC105040844, LOC105040922, LOC105040967, LOC105041258, LOC105041282, LOC105041330,
LOC105041395, LOC105041407, LOC105041422, LOC105041447, LOC105041471, LOC105041502, LOC105041631, LOC105041660, LOC105041850, LOC105041866, LOC105041934, LOC105041959, LOC105041991, LOC105042050, LOC105042276, LOC105042297, LOC105042298, LOC105042312, LOC105042331, LOC105042653, LOC105042726, LOC105042767, LOC105042820, LOC105042866, LOC105042881,
LOC105042923, LOC105042972, LOC105043137, LOC105043148, LOC105043207, LOC105043231, LOC105043331, LOC105043460, LOC105043495, LOC105043578, LOC105043664, LOC105043672, LOC105043789, LOC105043915, LOC105043930, LOC105043972, LOC105043974, LOC105044008, LOC105044101, LOC105044299, LOC105044379, LOC105044439, LOC105044471, LOC105044493, LOC105044533,
LOC105044576, LOC105044599, LOC105044645, LOC105044646, LOC105044798, LOC105044806, LOC105044817, LOC105044868, LOC105044882, LOC105044898, LOC105044980, LOC105045138, LOC105045175, LOC105045181, LOC105045247, LOC105045474, LOC105045567, LOC105045611, LOC105045666, LOC105045734, LOC105045753, LOC105045928, LOC105045937, LOC105045953, LOC105046017,
LOC105046086, LOC105046230, LOC105046413, LOC105046453, LOC105046506, LOC105046529, LOC105046546, LOC105046637, LOC105046674, LOC105046681, LOC105046760, LOC105046855, LOC105047112, LOC105047195, LOC105047281, LOC105047336, LOC105047342, LOC105047448, LOC105047487, LOC105047517, LOC105047653, LOC105047681, LOC105047702, LOC105047731, LOC105047758,
LOC105047856, LOC105047865, LOC105047981, LOC105047991, LOC105048046, LOC105048072, LOC105048078, LOC105048083, LOC105048094, LOC105048119, LOC105048169, LOC105048200, LOC105048222, LOC105048250, LOC105048266, LOC105048293, LOC105048299, LOC105048307, LOC105048373, LOC105048410, LOC105048483, LOC105048491, LOC105048594, LOC105048669, LOC105048675,
LOC105048738, LOC105048774, LOC105048826, LOC105048883, LOC105049188, LOC105049432, LOC105049513, LOC105049934, LOC105050091, LOC105050132, LOC105050134, LOC105050142, LOC105050237, LOC105050290, LOC105050314, LOC105050340, LOC105050456, LOC105050517, LOC105050628, LOC105050705, LOC105050724, LOC105050806, LOC105050927, LOC105050977, LOC105050984,
LOC105050992, LOC105051023, LOC105051079, LOC105051105, LOC105051145, LOC105051232, LOC105051363, LOC105051444, LOC105051463, LOC105051500, LOC105051782, LOC105052127, LOC105052250, LOC105052409, LOC105052679, LOC105052706, LOC105052767, LOC105052790, LOC105052806, LOC105052845, LOC105052910, LOC105053024, LOC105053093, LOC105053101, LOC105053247,
LOC105053254, LOC105053358, LOC105053407, LOC105053513, LOC105053531, LOC105053554, LOC105053678, LOC105053740, LOC105053765, LOC105053869, LOC105053937, LOC105053980, LOC105054049, LOC105054111, LOC105054204, LOC105054218, LOC105054332, LOC105054485, LOC105054517, LOC105054604, LOC105054670, LOC105054706, LOC105054848, LOC105054893, LOC105054927,
LOC105054928, LOC105054956, LOC105054969, LOC105055005, LOC105055077, LOC105055078, LOC105055118, LOC105055187, LOC105055257, LOC105055289, LOC105055521, LOC105055611, LOC105055662, LOC105055721, LOC105055735, LOC105055741, LOC105055745, LOC105055874, LOC105055925, LOC105055926, LOC105055984, LOC105056100, LOC105056135, LOC105056437, LOC105056673,
LOC105056787, LOC105056899, LOC105057028, LOC105057085, LOC105057094, LOC105057101, LOC105057438, LOC105057582, LOC105057589, LOC105057605, LOC105057785, LOC105057824, LOC105057888, LOC105057905, LOC105057908, LOC105058086, LOC105058143, LOC105058220, LOC105058232, LOC105058341, LOC105058375, LOC105058388, LOC105058439, LOC105058442, LOC105058570,
LOC105058571, LOC105058632, LOC105058678, LOC105058758, LOC105058901, LOC105059002, LOC105059236, LOC105059324, LOC105059374, LOC105059424, LOC105059489, LOC105059579, LOC105059636, LOC105059687, LOC105059720, LOC105059746, LOC105059771, LOC105059935, LOC105059985, LOC105060001, LOC105060107, LOC105060168, LOC105060322, LOC105060330, LOC105060477,
LOC105060681, LOC105060735, LOC105060766, LOC105060908, LOC105060956, LOC105061000, LOC105061138, LOC105061155, LOC105061250, LOC105061260, LOC105061307, LOC105061323, LOC105061484, LOC105061536, LOC105061585, rbcL, TRNAF-GAA, TRNAI-AAU, TRNAM-CAU

Regulon: LOC105043346 targets
Product: NAC domain-containing protein 37
